One subsystem of ecModel_batch (Yeast-Species-GEMs, ec_Komagataella_pastoris_GEM), a genome-scale metabolic model of Komagataella pastoris (genes given as their S. cerevisiae orthologs): 40 reactions and 16 genes.

reaction | equation | compartment | EC | gene rule | PMID
Urea amidohydrolase (reversible) | 2 ammonium + CO2 → 2 H+ + H2O + urea | cytoplasm | 3.5.1.5 | - | -
Urea amidohydrolase | 2 H+ + H2O + urea → 2 ammonium + CO2 | cytoplasm | 3.5.1.5 | - | -
urea carboxylase (No1) | ATP + bicarbonate + urea + 1.3177e-06 prot_P32528 → ADP + H+ + phosphate + urea-1-carboxylic acid | cytoplasm | - | DUR12 | -
allophanate hydrolase (No1) | 3 H+ + H2O + urea-1-carboxylic acid + 1.3177e-06 prot_P32528 → 2 ammonium + 2 CO2 | cytoplasm | - | DUR12 | -
N2-Acetyl-L-ornithine amidohydrolase | H2O + N(2)-acetyl-L-ornithine → acetate + ornithine | cytoplasm | 3.5.1.14, 3.5.1.16 | PAS_chr1-1_0127 | -
N2-Acetyl-L-ornithine amidohydrolase (reversible) | acetate + ornithine → H2O + N(2)-acetyl-L-ornithine | cytoplasm | 3.5.1.14, 3.5.1.16 | PAS_chr1-1_0127 | -
ornithine carbamoyltransferase (No1) | carbamoyl phosphate + ornithine + 8.1699e-08 prot_P05150 → H+ + L-citrulline + phosphate | cytoplasm | - | ARG3 | -
argininosuccinate synthase (No1) | ATP + L-aspartate + L-citrulline + 1.6101e-05 prot_P22768 → (N(omega)-L-arginino)succinic acid + AMP + diphosphate + H+ | cytoplasm | - | ARG1 | -
argininosuccinate lyase (No1) | (N(omega)-L-arginino)succinic acid + 2.7503e-05 prot_P38707 → fumarate + L-arginine | cytoplasm | - | DED81 | -
argininosuccinate lyase (reversible) (No1) | fumarate + L-arginine + 2.7503e-05 prot_P38707 → (N(omega)-L-arginino)succinic acid | cytoplasm | - | DED81 | -
argininosuccinate synthase (reversible) (No1) | (N(omega)-L-arginino)succinic acid + AMP + diphosphate + H+ + 1.6101e-05 prot_P22768 → ATP + L-aspartate + L-citrulline | cytoplasm | - | ARG1 | -
aspartate transaminase (arm) | 2-oxoglutarate + L-aspartate → pmet_r_0216 | cytoplasm | - | AAT2 or AAT1 | -
aspartate transaminase (No1) | pmet_r_0216 + 5.2411e-07 prot_P23542 → L-glutamate + oxaloacetate | cytoplasm | - | AAT2 | -
glutamate dehydrogenase (NAD) (No1) | H2O + L-glutamate + NAD + 1.1574e-05 prot_P33327 → 2-oxoglutarate + ammonium + H+ + NADH | cytoplasm | - | GDH2 | -
glutamate dehydrogenase (NADP) (No1) | 2-oxoglutarate + ammonium + H+ + NADPH + 9.6956e-09 prot_P39708 → H2O + L-glutamate + NADP(+) | cytoplasm | - | GDH3 | -
glutamine synthetase (No1) | ammonium + ATP + L-glutamate + 5.2709e-06 prot_P32288 → ADP + H+ + L-glutamine + phosphate | cytoplasm | - | GLN1 | -
aspartate transaminase (reversible) (arm) | L-glutamate + oxaloacetate → pmet_r_0216_REV | cytoplasm | - | AAT2 or AAT1 | -
aspartate transaminase (reversible) (No1) | 4.1459e-07 prot_P23542 + pmet_r_0216_REV → 2-oxoglutarate + L-aspartate | cytoplasm | - | AAT2 | -
L-erythro-4-hydroxyglutamate:2-oxoglutarate aminotransferase (No1) | 2-oxoglutarate + erythro-4-hydroxy-L-glutamic acid + 8.6266e-07 prot_P23542 → 4-hydroxy-2-oxoglutarate + L-glutamate | cytoplasm | - | AAT2 | -
aspartate transaminase (reversible) (No2) | 4.1459e-07 prot_Q01802 + pmet_r_0216_REV → 2-oxoglutarate + L-aspartate | cytoplasm | - | AAT1 | -
aspartate transaminase (No2) | pmet_r_0216 + 5.2411e-07 prot_Q01802 → L-glutamate + oxaloacetate | cytoplasm | - | AAT1 | -
arginase (No1) | H2O + L-arginine + 2.4539e-07 prot_P00812 → ornithine + urea | cytoplasm | - | CAR1 | -
acetylglutamate kinase (No1) | ATP [mitochondrion] + N-acetyl-L-glutamate [mitochondrion] + 1.4815e-06 prot_Q01217 [cytoplasm] → ADP [mitochondrion] + N-acetyl-L-gamma-glutamyl phosphate [mitochondrion] | several | - | ARG56 | -
N-acetyl-g-glutamyl-phosphate reductase (No1) | H+ [mitochondrion] + N-acetyl-L-gamma-glutamyl phosphate [mitochondrion] + NADPH [mitochondrion] + 1.4815e-06 prot_Q01217 [cytoplasm] → 2-acetamido-5-oxopentanoate [mitochondrion] + NADP(+) [mitochondrion] + phosphate [mitochondrion] | several | - | ARG56 | -
acteylornithine transaminase (No1) | 2-acetamido-5-oxopentanoate [mitochondrion] + L-glutamate [mitochondrion] + 0.00017921 prot_P18544 [cytoplasm] → 2-oxoglutarate [mitochondrion] + N(2)-acetyl-L-ornithine [mitochondrion] | several | - | ARG8 | -
L-alanine transaminase (No1) | 2-oxoglutarate [mitochondrion] + L-alanine [mitochondrion] + 1.634e-06 prot_P52893 [cytoplasm] → L-glutamate [mitochondrion] + pyruvate [mitochondrion] | several | - | ALT1 | -
aspartate transaminase (No1) | L-glutamate [mitochondrion] + oxaloacetate [mitochondrion] + 4.1459e-07 prot_Q01802 [cytoplasm] → 2-oxoglutarate [mitochondrion] + L-aspartate [mitochondrion] | several | - | AAT1 | -
L-erythro-4-hydroxyglutamate:2-oxoglutarate aminotransferase (No1) | 2-oxoglutarate [mitochondrion] + erythro-4-hydroxy-L-glutamic acid [mitochondrion] + 8.6266e-07 prot_Q01802 [cytoplasm] → 4-hydroxy-2-oxoglutarate [mitochondrion] + L-glutamate [mitochondrion] | several | - | AAT1 | -
N-acteylglutamate synthase (arm) | acetyl-CoA + L-glutamate → pmet_r_0761 | mitochondrion | - | ARG2 or ARG7 | -
N-acteylglutamate synthase (No1) | pmet_r_0761 [mitochondrion] + 0.0012626 prot_P40360 [cytoplasm] → CoA [mitochondrion] + H+ [mitochondrion] + N-acetyl-L-glutamate [mitochondrion] | several | - | ARG2 | -
N-acteylglutamate synthase (reversible) (arm) | CoA + H+ + N-acetyl-L-glutamate → pmet_r_0761_REV | mitochondrion | - | ARG2 or ARG7 | -
N-acteylglutamate synthase (reversible) (No1) | 0.00035613 prot_P40360 [cytoplasm] + pmet_r_0761_REV [mitochondrion] → acetyl-CoA [mitochondrion] + L-glutamate [mitochondrion] | several | - | ARG2 | -
ornithine transacetylase (No1) | L-glutamate [mitochondrion] + N(2)-acetyl-L-ornithine [mitochondrion] + 0.0012626 prot_Q04728 [cytoplasm] → N-acetyl-L-glutamate [mitochondrion] + ornithine [mitochondrion] | several | - | ARG7 | -
L-alanine transaminase (reversible) (No1) | L-glutamate [mitochondrion] + pyruvate [mitochondrion] + 2.0425e-06 prot_P52893 [cytoplasm] → 2-oxoglutarate [mitochondrion] + L-alanine [mitochondrion] | several | - | ALT1 | -
N-acteylglutamate synthase (reversible) (No2) | 0.00035613 prot_Q04728 [cytoplasm] + pmet_r_0761_REV [mitochondrion] → acetyl-CoA [mitochondrion] + L-glutamate [mitochondrion] | several | - | ARG7 | -
N-acteylglutamate synthase (No2) | pmet_r_0761 [mitochondrion] + 0.0012626 prot_Q04728 [cytoplasm] → CoA [mitochondrion] + H+ [mitochondrion] + N-acetyl-L-glutamate [mitochondrion] | several | - | ARG7 | -
aspartate transaminase (No1) | 2-oxoglutarate [peroxisome] + L-aspartate [peroxisome] + 5.2411e-07 prot_P23542 [cytoplasm] → L-glutamate [peroxisome] + oxaloacetate [peroxisome] | several | - | AAT2 | -
tyrosine transaminase (No1) | 3-(4-hydroxyphenyl)pyruvate [peroxisome] + L-glutamate [peroxisome] + 4.1459e-07 prot_P23542 [cytoplasm] → 2-oxoglutarate [peroxisome] + L-tyrosine [peroxisome] | several | - | AAT2 | -
L-erythro-4-hydroxyglutamate:2-oxoglutarate aminotransferase (No1) | 2-oxoglutarate [peroxisome] + erythro-4-hydroxy-L-glutamic acid [peroxisome] + 8.6266e-07 prot_P23542 [cytoplasm] → 4-hydroxy-2-oxoglutarate [peroxisome] + L-glutamate [peroxisome] | several | - | AAT2 | -
aspartate transaminase (reversible) (No1) | L-glutamate [peroxisome] + oxaloacetate [peroxisome] + 4.1459e-07 prot_P23542 [cytoplasm] → 2-oxoglutarate [peroxisome] + L-aspartate [peroxisome] | several | - | AAT2 | -

Genes: PAS_chr1-1_0127, ARG56, ARG8, DUR12, CAR1, DED81, ARG1, AAT2, AAT1, GDH2, GDH3, GLN1, ALT1, ARG2, ARG7, ARG3

Subsystem: Arginine biosynthesis